EMBL GEMs Williamsia sterculiae CPCC 203464: Tyrosine, Tryptophan, and Phenylalanine Metabolism
Organism: Williamsia sterculiae CPCC 203464
21 reactions and 20 genes.
The model file names no subsystems; reactions are grouped by the subsystem or pathway that their identifiers have in BiGG, VMH, KEGG or MetaCyc, so a group may be only a fragment of its pathway.

1. 3-deoxy-D-arabino-heptulosonate 7-phosphate synthetase, EC 2.5.1.54
   D-Erythrose 4-phosphate + H2O + Phosphoenolpyruvate => 2-Dehydro-3-deoxy-D-arabino-heptonate 7-phosphate + Phosphate  (cytosol)
   Genes: WP_076476879.1 or WP_076482445.1

2. 3-dehydroquinate synthase, EC 4.2.3.4
   2-Dehydro-3-deoxy-D-arabino-heptonate 7-phosphate => 3-Dehydroquinate + Phosphate  (cytosol)
   Genes: WP_076478246.1 or WP_076482251.1

3. 3-dehydroquinate dehydratase, irreversible, EC 4.2.1.10
   3-Dehydroquinate => 3-Dehydroshikimate + H2O  (cytosol)
   Genes: WP_076480587.1 or WP_076482694.1

4. Shikimate dehydrogenase, EC 1.1.1.282
   3-Dehydroshikimate + H+ + NADPH <=> NADP+ + Shikimate  (cytosol)
   Genes: WP_076477496.1 or WP_076477734.1

5. Shikimate kinase, EC 2.7.1.71
   ATP + Shikimate => ADP + H+ + Shikimate 5-phosphate  (cytosol)

6. 3-phosphoshikimate 1-carboxyvinyltransferase, EC 2.5.1.19
   Phosphoenolpyruvate + Shikimate 5-phosphate <=> 5-O-(1-Carboxyvinyl)-3-phosphoshikimate + Phosphate  (cytosol)
   Genes: WP_076481150.1

7. Chorismate synthase, EC 4.2.3.5
   5-O-(1-Carboxyvinyl)-3-phosphoshikimate => Chorismate + Phosphate  (cytosol)
   Genes: WP_076478244.1

8. Anthranilate synthase, EC 4.1.3.27
   Chorismate + L-Glutamine => Anthranilate + L-Glutamate + H+ + Pyruvate  (cytosol)
   Genes: WP_076482307.1

9. Anthranilate phosphoribosyltransferase, EC 2.4.2.18
   Anthranilate + 5-Phospho-alpha-D-ribose 1-diphosphate => Diphosphate + N-(5-Phospho-D-ribosyl)anthranilate  (cytosol)
   Genes: WP_076482465.1

10. Phosphoribosylanthranilate isomerase (irreversible), EC 5.3.1.24
   N-(5-Phospho-D-ribosyl)anthranilate => 1-(2-Carboxyphenylamino)-1-deoxy-D-ribulose 5-phosphate  (cytosol)
   Genes: WP_076482317.1

11. Indole-3-glycerol-phosphate synthase, EC 4.1.1.48
   1-(2-Carboxyphenylamino)-1-deoxy-D-ribulose 5-phosphate + H+ => C'-(3-Indolyl)-glycerol 3-phosphate + CO2 + H2O  (cytosol)
   Genes: WP_076482302.1

12. Tryptophan synthase (indoleglycerol phosphate), EC 4.2.1.20
   C'-(3-Indolyl)-glycerol 3-phosphate + L-Serine => Glyceraldehyde 3-phosphate + H2O + L-Tryptophan  (cytosol)
   Genes: WP_076482297.1 and WP_076482300.1

13. Tryptophan synthase (indoleglycerol phosphate), EC 4.2.1.20
   C'-(3-Indolyl)-glycerol 3-phosphate => Glyceraldehyde 3-phosphate + Indole  (cytosol)
   Genes: WP_076482297.1 and WP_076482300.1

14. Tryptophan synthase (indole), EC 4.2.1.20
   Indole + L-Serine => H2O + L-Tryptophan  (cytosol)
   Genes: WP_076482297.1 and WP_076482300.1

15. Phenylalanine transaminase, EC 2.6.1.9
   2-Oxoglutarate + L-Phenylalanine <=> L-Glutamate + Phenylpyruvate  (cytosol)
   Genes: WP_076475786.1 or WP_076477443.1

16. Tyrosine transaminase, EC 2.6.1.1, 2.6.1.5, 2.6.1.57
   2-Oxoglutarate + L-Tyrosine <=> 3-(4-Hydroxyphenyl)pyruvate + L-Glutamate  (cytosol)
   Genes: WP_076477443.1

17. Indolepyruvate ferredoxin oxidoreductase (phenylpyvurate)
   CoA + Phenylpyruvate + Ferredoxin (oxidized form 4:2) <=> CO2 + H+ + Phenylacetyl-CoA + Ferredoxin (reduced form 4:2)  (cytosol)

18. Chorismate mutase, EC 5.4.99.5
   Chorismate => Prephenate  (cytosol)

19. Prephenate dehydrogenase, EC 1.3.1.12
   NAD+ + Prephenate => 3-(4-Hydroxyphenyl)pyruvate + CO2 + NADH  (cytosol)
   Genes: WP_076479017.1

20. Prephenate dehydratase, EC 4.2.1.91
   H+ + Prephenate => CO2 + H2O + Phenylpyruvate  (cytosol)
   Genes: WP_076482532.1

21. Indole 3 pyruvate decarboxylase, EC 4.1.1.74
   H+ + Indolepyruvate <=> CO2 + Indole 3 acetaldehyde  (cytosol)